Target: Marchf7
Organism: Rattus norvegicus (translated from human by orthology)
Evidence: text mining, prediction, high-throughput screens or automatic expansion of pathway diagrams; not curated as such by hand
Identifier: Q5XI50
Protein name: E3 ubiquitin-protein ligase MARCHF7

Text-mined or predicted regulation:
- A6ILF7 induces transcription of Marchf7 [ExTRI; PMID 20962578]
- Transcription factors without a cited paper, each regulates transcription of Marchf7: A0A8I5ZMQ8, E2f4, Foxa1, Foxp1, Gata2, Gata3, Runx1, Spi1, Tfap2c [PAZAR, DoRothEA confidence D]; A6HJD2, A6JMJ5 [ENCODE-proximal]; Ets1 [ENCODE-proximal, PAZAR, DoRothEA confidence D]; Nfatc1, Nfe2l1, Nr4a1 [ReMap, DoRothEA confidence D]